One subsystem of AGORA2 Bacillus thermoamylovorans 1A1, a genome-scale metabolic model of Bacillus thermoamylovorans 1A1, version 2.01: 8 reactions and 10 genes.

1. N-acetylglutamate synthase, EC 2.3.1.1
   Acetyl-CoA + L-glutamate → N-acetyl-L-glutamate(2-) + CoA + H+  (cytosol)
   Genes: g.239847.CDS.2878 or g.239847.CDS.994
   MetaNetX MNXR30582

2. N-acetyl-g-glutamyl-phosphate reductase, EC 1.2.1.38
   2-acetamido-5-oxopentanoate + NADP+ + phosphate ⇌ N-acetyl-L-gamma-glutamyl phosphate(3-) + H+ + NADPH  (cytosol)
   Genes: g.239847.CDS.318
   MetaNetX MNXR571

3. Arginase, EC 3.5.3.1
   L-arginine + H2O → Ornithine + Urea  (cytosol)
   Genes: g.239847.CDS.764 or g.239847.CDS.537
   Rhea 20572; KEGG R00551; MetaNetX MNXR95945

4. L Citrulline N5 carbamoyldihydrolase
   L-citrulline + H2O + 2 H+ ⇌ CO2 + Ammonium + Ornithine  (cytosol)
   Genes: g.239847.CDS.1932
   MetaNetX MNXR93673

5. ornithine carbamoyltransferase, EC 2.1.3.3
   Carbamoyl phosphate + Ornithine ⇌ L-citrulline + H+ + phosphate  (cytosol)
   Genes: g.239847.CDS.929
   MetaNetX MNXR51003

6. Ornithine Decarboxylase, EC 4.1.1.17
   H+ + Ornithine → CO2 + Putrescine  (cytosol)
   Genes: g.239847.CDS.2360
   Rhea 22967; KEGG R00670; MetaNetX MNXR102209

7. Spermidine Synthase, EC 2.5.1.16
   S-Adenosylmethioninamine + Putrescine → 5-Methylthioadenosine + H+ + Spermidine  (cytosol)
   Genes: g.239847.CDS.1360 or g.239847.CDS.3619
   KEGG R01920; MetaNetX MNXR95860

8. L-Glutamate 5-Semialdehyde Dehydratase (Spontaneous)
   L-Glutamate 5-semialdehyde → 1-Pyrroline-5-carboxylate + H2O + H+  (cytosol)
   Rhea 28237; KEGG R03314; MetaNetX MNXR99897

Subsystem: Urea cycle